L-leucine biosynthesis in Streptomyces tateyamensis

Class: Amino-acid biosynthesis. Proteins placed by automatic annotation (unreviewed entries).

Sub-pathway: L-leucine from 3-methyl-2-oxobutanoate
Step 1 of 4: 2-isopropylmalate synthase (EC 2.3.3.13). Genes: leuA (C7C46_29640, A0A2V4MTW6)
  3-methyl-2-oxobutanoate + acetyl-CoA + H2O = (2S)-2-isopropylmalate + CoA + H(+) [RHEA:21524]
Step 2 of 4: 3-isopropylmalate dehydratase (EC 4.2.1.33). Genes: leuC (C7C46_14660, A0A2V4P413), leuD (C7C46_14665, A0A2V4P7L8)
  (2R,3S)-3-isopropylmalate = (2S)-2-isopropylmalate [RHEA:32287]
Step 3 of 4: 3-isopropylmalate dehydrogenase (EC 1.1.1.85). Genes: leuB (C7C46_16125, A0A2V4P5T3)
  (2R,3S)-3-isopropylmalate + NAD(+) = 4-methyl-2-oxopentanoate + CO2 + NADH [RHEA:32271]
Step 4 of 4: branched-chain-amino-acid transaminase (EC 2.6.1.42). Genes: C7C46_16120 (A0A2V4N2Y6)
  L-isoleucine + 2-oxoglutarate = (S)-3-methyl-2-oxopentanoate + L-glutamate [RHEA:24801]
  L-leucine + 2-oxoglutarate = 4-methyl-2-oxopentanoate + L-glutamate [RHEA:18321]
  L-valine + 2-oxoglutarate = 3-methyl-2-oxobutanoate + L-glutamate [RHEA:24813]
